Organism: Chenopodium quinoa
Source: MapMan bin assignment (PLAZA 5.0)

Component MED12 (2):
LOC110714644, LOC110731535

Component MED13 (3):
- AUR62019164
- AUR62019165
- LOC110682900 (mediator of RNA polymerase II transcription subunit 13-like)

Component CDK8 (2):
- AUR62006902
- LOC110736652 (cyclin-dependent kinase E-1-like)

Component CycC (2):
- LOC110687787 (cyclin-C1-1-like)
- LOC110703422 (cyclin-C1-1-like)

MapMan bin: RNA biosynthesis > RNA polymerase II-dependent transcription > transcription co-activation > MEDIATOR complex > regulatory kinase module
Identifier: 15.3.4.4.4
Parent bin: RNA biosynthesis > RNA polymerase II-dependent transcription > transcription co-activation > MEDIATOR complex
Child terms with annotated genes: RNA biosynthesis > RNA polymerase II-dependent transcription > transcription co-activation > MEDIATOR complex > regulatory kinase module > component MED12 (2); RNA biosynthesis > RNA polymerase II-dependent transcription > transcription co-activation > MEDIATOR complex > regulatory kinase module > component MED13 (3); RNA biosynthesis > RNA polymerase II-dependent transcription > transcription co-activation > MEDIATOR complex > regulatory kinase module > component CDK8 (2); RNA biosynthesis > RNA polymerase II-dependent transcription > transcription co-activation > MEDIATOR complex > regulatory kinase module > component CycC (2)
